Organism: Streptomyces chromofuscus. Proteins placed by automatic annotation (unreviewed entries).

Member: purine-nucleoside phosphorylase (EC 2.4.2.1). Genes: IPT68_15695 (A0A7M2TEN5)
  a purine D-ribonucleoside + phosphate = a purine nucleobase + alpha-D-ribose 1-phosphate [RHEA:19805]
Member: purine-nucleoside phosphorylase (EC 2.4.2.1). Genes: IPT68_22685 (A0A7M2T4I8)
  a purine 2'-deoxy-D-ribonucleoside + phosphate = a purine nucleobase + 2-deoxy-alpha-D-ribose 1-phosphate [RHEA:36431]

Pathway: purine nucleoside salvage (purine metabolism) in Streptomyces chromofuscus.
